Organism: Cohnella thailandensis. Proteins placed by automatic annotation (unreviewed entries).

Sub-pathway: protein N(6)-(lipoyl)lysine from lipoate
Step 1 of 2: lipoate--protein ligase (EC 6.3.1.20). Genes: H7B67_15915 (A0A841T171)
  L-lysyl-[lipoyl-carrier protein] + (R)-lipoate + ATP = N(6)-[(R)-lipoyl]-L-lysyl-[lipoyl-carrier protein] + AMP + diphosphate + H(+) [RHEA:49288]

Pathway: protein lipoylation via exogenous pathway (protein modification) in Cohnella thailandensis.
